A KEGG organism pathway
Organism: Vulcanisaeta distributa (Prokaryotes > Archaea > Thermoproteota > Vulcanisaeta)
Derived from the reference map by orthology, which does not show that the pathway is active here.

[Reactions]
  Acetyl-CoA <=> Acetoacetyl-CoA. 2 Acetyl-CoA <=> CoA + Acetoacetyl-CoA (R00238, EC 2.3.1.9). Catalysed by acetyl-CoA C-acetyltransferase: Vdis_0257, Vdis_1667, Vdis_0552, Vdis_0553, Vdis_1966, Vdis_1768.
  Acetoacetyl-CoA + Acetyl-CoA => (S)-3-Hydroxy-3-methylglutaryl-CoA. (S)-3-Hydroxy-3-methylglutaryl-CoA + CoA <=> Acetyl-CoA + H2O + Acetoacetyl-CoA (R01978, EC 2.3.3.10). Catalysed by hydroxymethylglutaryl-CoA synthase: Vdis_2011.
  4-Aminobutanoate <=> Succinate semialdehyde. 4-Aminobutanoate + 2-Oxoglutarate <=> Succinate semialdehyde + L-Glutamate (R01648, EC 2.6.1.19). Catalysed by 4-aminobutyrate aminotransferase: Vdis_1316, Vdis_2377.
  Acetoacetate => Acetoacetyl-CoA. ATP + Acetoacetate + CoA <=> AMP + Diphosphate + Acetoacetyl-CoA (R01357, EC 6.2.1.16). Catalysed by acetoacetyl-CoA synthetase: Vdis_2419.
  Succinate <=> Fumarate. Quinone + Succinate <=> Hydroquinone + Fumarate (R02164, EC 1.3.5.1). Catalysed by succinate dehydrogenase flavoprotein subunit: Vdis_1813; succinate dehydrogenase iron-sulfur subunit: Vdis_0304; succinate dehydrogenase cytochrome b subunit: Vdis_0303; succinate dehydrogenase membrane anchor subunit: Vdis_0302.
  Pyruvate => (S)-2-Acetolactate. (S)-2-Acetolactate + CO2 <=> 2 Pyruvate (R00226, EC 2.2.1.6). Catalysed by acetolactate synthase I/II/III large subunit: Vdis_0261, Vdis_0686; acetolactate synthase II small subunit: Vdis_0687.
  Pyruvate => Acetyl-CoA. 2 Reduced ferredoxin + Acetyl-CoA + CO2 + 2 H+ <=> 2 Oxidized ferredoxin + Pyruvate + CoA (R01196, EC 1.2.7.1, 1.2.7.11). Catalysed by pyruvate ferredoxin oxidoreductase alpha subunit: Vdis_0523, Vdis_0694, Vdis_1937, Vdis_1987; pyruvate ferredoxin oxidoreductase beta subunit: Vdis_0524, Vdis_0695, Vdis_1986, Vdis_1938; pyruvate ferredoxin oxidoreductase delta subunit: Vdis_1988, Vdis_1936, Vdis_0522, Vdis_0693; pyruvate ferredoxin oxidoreductase gamma subunit: Vdis_1935, Vdis_0692, Vdis_1989; 2-oxoglutarate/2-oxoacid ferredoxin oxidoreductase subunit alpha: Vdis_0392, Vdis_1454, Vdis_2276; 2-oxoglutarate/2-oxoacid ferredoxin oxidoreductase subunit beta: Vdis_1455, Vdis_1591, Vdis_1059, Vdis_2277.
  Maleic acid <=> Fumarate (R01087, EC 5.2.1.1). Catalysed by maleate isomerase: Vdis_0556.
  Vinylacetyl-CoA <=> Crotonoyl-CoA (R03031, EC 5.3.3.3). Catalysed by 4-hydroxybutyryl-CoA dehydratase / vinylacetyl-CoA-Delta-isomerase: Vdis_2214.
  2-Hydroxyglutarate <=> 2-Hydroxyglutaryl-CoA. Acetyl-CoA + 2-Hydroxyglutarate <=> Acetate + 2-Hydroxyglutaryl-CoA (R04000, EC 2.8.3.12). Catalysed by glutaconate CoA-transferase, subunit A: Vdis_1786; glutaconate CoA-transferase, subunit B: Vdis_1785.
  4-Hydroxybutyryl-CoA <=> Crotonoyl-CoA. 4-Hydroxybutyryl-CoA <=> Crotonoyl-CoA + H2O (R10782, EC 4.2.1.120). Catalysed by 4-hydroxybutyryl-CoA dehydratase / vinylacetyl-CoA-Delta-isomerase: Vdis_2214.

The pathway described above: Butanoate metabolism - Vulcanisaeta distributa
KEGG pathway vdi00650
Class: Metabolism > Carbohydrate metabolism
